Reactions with no subsystem in Oxalobacter formigenes HOxBLS
Subsystem of AGORA2 Oxalobacter formigenes HOxBLS, a genome-scale metabolic model of Oxalobacter formigenes HOxBLS, version 2.01. It holds 2 reactions.

- oxalyl-CoA → CO2 + formyl-CoA(4-) in the cytoplasm. Oxalyl-CoA decarboxylase (EC 4.1.1.8), no gene assigned.
- 0.0078094 acyl carrier protein + 0.092476 Peptidoglycan polymer (n subunits) + 0.50006 L-alanine + 0.0078094 S-Adenosyl-L-methionine + 0.28827 L-arginine + 0.23468 L-asparagine + 0.23468 L-aspartate + 40.1701 ATP + 0.0078094 calcium(2+) + 0.0078094 Chloride + 0.0078094 CoA + 0.0078094 Co2+ + 0.025039 core oligosaccharide lipid A + 0.12988 CTP + 0.0078094 Cu2+ + 0.08898 L-cysteine + 0.011747 dATP + 0.011747 dCTP + 0.011747 dGTP + DNA replication + 0.02504 dTDP-L-rhamnose + 0.011747 dTTP + 0.0078094 FAD + 0.0078094 Fe2+ + 0.0078094 Fe3+ + 0.25601 L-glutamine + 0.25601 L-glutamate + 0.5958 Glycine + 0.2091 GTP + 34.7965 H2O + 0.092623 L-histidine + 0.28255 L-isoleucine + 0.0078094 potassium + 0.02504 KDO(2)-lipid IV(A) with laurate + 0.43866 L-leucine + 0.33355 L-lysine + 0.14934 L-methionine + 0.0078094 magnesium + 0.0078094 Mn2+ + 0.0078094 NAD+ + 0.0078094 NADP+ + 0.18056 L-phenylalanine + 0.21543 L-proline + Protein biosynthesis + 0.0078094 Pyridoxal 5-phosphate + 0.0078094 Riboflavin + RNA transcription + 0.2097 L-serine + 0.0078094 sulfate + 0.24665 L-threonine + 0.055157 L-tryptophan + 0.13425 L-tyrosine + 0.092476 Undecaprenyl diphosphate + 0.14027 UTP + 0.4116 L-valine + 0.0078094 Zinc → 0.092476 Peptidoglycan polymer (n-1 subunits) + 40 ADP + 0.0078094 apoprotein + Produced biomass + 40 H+ + 39.9922 phosphate + 0.6024 Diphosphate in the cytoplasm. biomass525, no gene assigned.